# O-Antigen nucleotide sugar biosynthesis - Actinobacillus porcitonsillarum
KEGG pathway apor00541
Organism: Actinobacillus porcitonsillarum (Prokaryotes > Bacteria > other Gammaproteobacteria > Actinobacillus)
Derived from the reference map by orthology, which does not show that the pathway is active here.
Class: Metabolism > Glycan biosynthesis and metabolism

dTDP-L-Rha biosynthesis, Glc-1P => dTDP-L-Rha (module M00793, complete in this genome):
Step 1: D-Glucose 1-phosphate => dTDP-glucose. dTTP + D-Glucose 1-phosphate <=> Diphosphate + dTDP-glucose (R02328, EC 2.7.7.24). Catalysed by glucose-1-phosphate thymidylyltransferase: rfbA (DDU33_01385).
Step 2: dTDP-glucose => dTDP-4-oxo-6-deoxy-D-glucose. dTDP-glucose <=> dTDP-4-oxo-6-deoxy-D-glucose + H2O (R06513, EC 4.2.1.46). Catalysed by dTDP-glucose 4,6-dehydratase: rfbB (DDU33_01390).
Step 3: dTDP-4-oxo-6-deoxy-D-glucose <=> dTDP-4-dehydro-beta-L-rhamnose (R06514, EC 5.1.3.13). Catalysed by dTDP-4-dehydrorhamnose 3,5-epimerase: rfbC (DDU33_01375).
Step 4: dTDP-4-dehydro-beta-L-rhamnose => dTDP-L-rhamnose. dTDP-L-rhamnose + NADP+ <=> dTDP-4-dehydro-beta-L-rhamnose + NADPH + H+ (R02777, EC 1.1.1.133). Catalysed by dTDP-4-dehydrorhamnose reductase: rfbD (DDU33_01380).

Further reactions:
* D-Glucose 1-phosphate <=> UDP-glucose. UTP + D-Glucose 1-phosphate <=> Diphosphate + UDP-glucose (R00289, EC 2.7.7.9). Catalysed by UTP--glucose-1-phosphate uridylyltransferase: galU (DDU33_09145).
* N-Acetyl-alpha-D-glucosamine 1-phosphate => UDP-N-acetyl-alpha-D-glucosamine. UTP + N-Acetyl-alpha-D-glucosamine 1-phosphate <=> Diphosphate + UDP-N-acetyl-alpha-D-glucosamine (R00416, EC 2.7.7.23). Catalysed by bifunctional UDP-N-acetylglucosamine pyrophosphorylase / glucosamine-1-phosphate N-acetyltransferase: glmU (DDU33_07555).

Other genes on the map:
* galE (DDU33_00215): UDP-glucose 4-epimerase GalE [K01784; EC 5.1.3.2]
* manA (DDU33_00935): mannose-6-phosphate isomerase, class I [K01809; EC 5.3.1.8]
* DDU33_02080: alpha-D-phosphohexomutase [K01840; EC 5.4.2.8]
* DDU33_09150: phosphomannomutase CpsG [K01840; EC 5.4.2.8]

Modules complete in this genome:
* CMP-KDO biosynthesis, ribulose-5P => CMP-KDO (M00063)
* ADP-LDmanHep biosynthesis, sedoheptulose-7P => ADP-LDmanHep (M00064)
* dTDP-L-Rha biosynthesis, Glc-1P => dTDP-L-Rha (M00793)
